NF-kappa B signaling pathway - Pongo pygmaeus (Bornean orangutan)
KEGG pathway ppyg04064
Organism: Pongo pygmaeus (Bornean orangutan) (Eukaryotes > Animals > Mammals > Primates)
Genes are placed on KEGG's reference pathway by orthology. The organism may not use every step.
Class: Environmental Information Processing > Signal transduction

[Interactions and regulation (reference wiring, genes placed by orthology)]
129040062 [TRBV] group (129040062 [TRBV], 129041607 [TRBV], 129041621 [TRBV], 129041626 [TRBV]) binds ZAP70.
ZAP70 activates LAT by phosphorylation.
LAT activates PLCG1.
PRKCQ activates CARD10/CARD11/CARD14 by phosphorylation.
IL1B activates IL1R1.
IL1R1 activates the complex of IRAK1/IRAK4 + MYD88 + TRAF6.
The complex of IRAK1/IRAK4 + MYD88 + TRAF6 activates the complex of TAB1/TAB2/TAB3 + MAP3K7.
SYK activates BTK by phosphorylation.
The complex of BTK + BLNK activates PLCG2.
PRKCB activates CARD10/CARD11/CARD14 by phosphorylation.
TNF activates TNFRSF1A.
TNFRSF1A activates the complex of TRAF2/TRAF5 + RIPK1 + TRADD.
The complex of TRAF2/TRAF5 + RIPK1 + TRADD activates the complex of TAB1/TAB2/TAB3 + MAP3K7.
EDAR binds EDARADD.
EDARADD binds TRAF6.
TRAF6 activates the complex of TAB1/TAB2/TAB3 + MAP3K7.
EDA2R binds the complex of TRAF3 + TRAF6.
The complex of TRAF3 + TRAF6 activates the complex of TAB1/TAB2/TAB3 + MAP3K7.
BIRC3/BIRC2 ubiquitinates RIPK1.
CYLD inhibits TRAF6.
MAP3K7 activates IKBKB by phosphorylation.
IKBKB phosphorylates NFKBIA.
NFKBIA dissociates from the complex of NFKB1 + RELA.
The complex of NFKB1 + RELA induces expression of BIRC3/BIRC2, XIAP, BCL2L1, BCL2, GADD45A/GADD45B/GADD45G, TRAF1/TRAF2, BCL2A1, NFKB2, CXCL8/129035087 [IL8], IL1B, TNF, TNFAIP3, NFKBIA, PTGS2, 129016536 [CCL4]/129016547 [CCL4], CXCL1/129035198 [CXCL1_2_3]/129035701 [CXCL1_2_3] and VCAM1.
NFKB1 induces expression of CFLAR.
CD14 activates TLR4.
TLR4 activates the complex of TIRAP + MYD88 and the complex of TICAM2 + TICAM1.
The complex of TICAM2 + TICAM1 activates the complex of RIPK1 + TRAF6.
The complex of RIPK1 + TRAF6 activates the complex of TAB1/TAB2/TAB3 + MAP3K7.
The complex of TIRAP + MYD88 activates the complex of IRAK1/IRAK4 + TRAF6.
The complex of IRAK1/IRAK4 + TRAF6 activates the complex of TAB1/TAB2/TAB3 + MAP3K7.
TRIM25 ubiquitinates RIGI.
RIGI activates TRAF2/TRAF6.
TRAF2/TRAF6 activates the complex of TAB1/TAB2/TAB3 + MAP3K7.
PPP1R13L inhibits RELA.
CD40LG activates CD40.
CD40 binds TRAF6 and the complex of TRAF2 + TRAF3.
The complex of TRAF2 + TRAF3 activates MAP3K14.
MAP3K14 activates CHUK by phosphorylation.
CHUK activates NFKB2 by phosphorylation.
BIRC3/BIRC2 ubiquitinates TRAF3.
CSNK2A2/CSNK2A1/CSNK2B phosphorylates NFKBIA.
NFKBIA dissociates from the complex of NFKB1 + RELA.
The complex of NFKB1 + RELA induces expression of BCL2L1 and BCL2A1.
NFKBIA dissociates from the complex of NFKB1 + RELA.
The complex of NFKB1 + RELA induces expression of PLAU and BCL2L1.
TNFSF11 activates TNFRSF11A.
TNFRSF11A binds the complex of TRAF6 + TRAF2.
The complex of TRAF6 + TRAF2 activates MAP3K14 and the complex of TAB1/TAB2/TAB3 + MAP3K7.
The complex of LTA + LTB activates LTBR.
LTBR binds the complex of TRAF2 + TRAF5 and the complex of TRAF2 + TRAF3.
The complex of TRAF2 + TRAF5 activates MAP3K14.
MAP3K14 activates the complex of TAB1/TAB2/TAB3 + MAP3K7.
The complex of TRAF2 + TRAF3 activates MAP3K14.
TNFSF14 activates LTBR.
TNFSF13B activates TNFRSF13C.
TNFRSF13C binds the complex of TRAF2 + TRAF3.
The complex of TRAF2 + TRAF3 activates MAP3K14 and BTK.
BTK activates the complex of IKBKG + CHUK + IKBKB.
EDA2R binds the complex of TRAF3 + TRAF6.
The complex of TRAF3 + TRAF6 activates MAP3K14.
NFKB2 induces expression of CCL13, CCL19, CCL21, CXCL12, TNFSF13B and ICAM1.

[Genes]
PLCG1 (129021640): (RefSeq) 1-phosphatidylinositol 4,5-bisphosphate phosphodiesterase gamma-1 isoform X1 [K01116; EC 3.1.4.11]
PLAU (129006918): (RefSeq) urokinase-type plasminogen activator [K01348; EC 3.4.21.73]
BCL2 (129018687): (RefSeq) apoptosis regulator Bcl-2 [K02161]
BCL2A1 (129014705): hematopoietic Bcl-2-related protein A1 [K02162]
NFKB1 (129034831): nuclear factor NF-kappa-B p105 subunit [K02580]
RIPK1 (129039560): (RefSeq) receptor-interacting serine/threonine-protein kinase 1 isoform X1 [K02861; EC 2.7.11.1]
CSNK2A2 (129016131): (RefSeq) casein kinase II subunit alpha' [K03097; EC 2.7.11.1]
CSNK2A1 (129021392): (RefSeq) casein kinase II subunit alpha isoform X1 [K03097; EC 2.7.11.1]
CSNK2B (129038659): casein kinase II subunit beta [K03115]
TNF (129038427): (RefSeq) tumor necrosis factor isoform X1 [K03156]
LTB (129038792): (RefSeq) lymphotoxin-beta isoform X1 [K03157]
TNFRSF1A (129009762): tumor necrosis factor receptor superfamily member 1A [K03158]
LTBR (129010103): lymphotoxin beta receptor TNFR superfamily member 3 [K03159]
CD40 (129021946): tumor necrosis factor receptor superfamily member 5 [K03160]
CD40LG (129024945): (RefSeq) CD40 ligand [K03161]
TRADD (129015612): tumor necrosis factor receptor type 1-associated DEATH domain protein [K03171]
TRAF1 (129044168): TNF receptor-associated factor 1 [K03172]
TRAF2 (129044456): (RefSeq) TNF receptor-associated factor 2 isoform X1 [K03173; EC 2.3.2.27]
TRAF3 (129013033): TNF receptor-associated factor 3 [K03174]
TRAF6 (129007610): (RefSeq) TNF receptor-associated factor 6 [K03175; EC 2.3.2.27]
IL1R1 (129030563): interleukin 1 receptor type I [K04386]
CD14 (129037285): monocyte differentiation antigen CD14 [K04391]
GADD45A (129015009): growth arrest and DNA-damage-inducible protein [K04402]
GADD45B (129020730): growth arrest and DNA-damage-inducible protein [K04402]
GADD45G (129044522): growth arrest and DNA-damage-inducible protein [K04402]
TAB1 (129023439): TAK1-binding protein 1 [K04403]
TAB2 (129038270): TAK1-binding protein 2 [K04404]
MAP3K7 (129038524): (RefSeq) mitogen-activated protein kinase kinase kinase 7 isoform X1 [K04427; EC 2.7.11.25]
MAP3K14 (129018414): (RefSeq) mitogen-activated protein kinase kinase kinase 14 [K04466; EC 2.7.11.25]
CHUK (129006790): (RefSeq) inhibitor of nuclear factor kappa-B kinase subunit alpha isoform X1 [K04467; EC 2.7.11.10]
NFKB2 (129006748): nuclear factor of kappa light polypeptide gene enhancer in B-cells 2 [K04469]
IL1B (129030333): (RefSeq) interleukin-1 beta [K04519]
BCL2L1 (129021472): (RefSeq) bcl-2-like protein 1 [K04570]
CFLAR (129031081): (RefSeq) CASP8 and FADD-like apoptosis regulator isoform X1 [K04724]
XIAP (129024746): (RefSeq) E3 ubiquitin-protein ligase XIAP isoform X1 [K04725; EC 2.3.2.27]
ATM (129008963): serine-protein kinase ATM [K04728; EC 2.7.11.1]
MYD88 (129032803): myeloid differentiation primary response protein MyD88 [K04729]
IRAK1 (129023968): (RefSeq) interleukin-1 receptor-associated kinase 1 isoform X1 [K04730; EC 2.7.11.1]
IRAK4 (129009780): (RefSeq) interleukin-1 receptor-associated kinase 4 isoform X1 [K04733; EC 2.7.11.1]
NFKBIA (129013001): NF-kappa-B inhibitor alpha [K04734]
RELA (129008417): transcription factor p65 [K04735]
TNFRSF11A (129019034): tumor necrosis factor receptor superfamily member 11A [K05147]
TNFRSF13C (129023322): tumor necrosis factor receptor superfamily member 13C [K05151]
EDAR (129030227): tumor necrosis factor receptor superfamily member EDAR [K05162]
EDA2R (129025196): tumor necrosis factor receptor superfamily member 27 [K05163]
LY96 (129043071): lymphocyte antigen 96 [K05400]
TIRAP (129008975): toll-interleukin 1 receptor (TIR) domain-containing adaptor protein [K05403]
TICAM2 (129036851): TRIF-related adaptor molecule [K05409]
LTA (129038252): (RefSeq) lymphotoxin-alpha [K05468]
TNFSF11 (129011568): (RefSeq) tumor necrosis factor ligand superfamily member 11 isoform X1 [K05473]
TNFSF13B (129011696): (RefSeq) tumor necrosis factor ligand superfamily member 13B isoform X1 [K05476]
TNFSF14 (129020788): (RefSeq) tumor necrosis factor ligand superfamily member 14 isoform X1 [K05477]
CXCL1 (129035073): growth-regulated alpha protein [K05505]
129035198: C-X-C motif chemokine 3 [K05505]
129035701: C-X-C motif chemokine 2 [K05505]
CCL19 (129044658): (RefSeq) C-C motif chemokine 19 [K05512]
TICAM1 (129021214): toll-like receptor adapter molecule 1 [K05842]
LYN (129042316): (RefSeq) tyrosine-protein kinase Lyn isoform X1 [K05854; EC 2.7.10.2]
SYK (129043982): (RefSeq) tyrosine-protein kinase SYK isoform X1 [K05855; EC 2.7.10.2]
LCK (129020410): (RefSeq) tyrosine-protein kinase Lck isoform X1 [K05856; EC 2.7.10.2]
PLCG2 (129015232): (RefSeq) 1-phosphatidylinositol 4,5-bisphosphate phosphodiesterase gamma-2 isoform X1 [K05859; EC 3.1.4.11]
ICAM1 (129020290): (RefSeq) intercellular adhesion molecule 1 [K06490]
VCAM1 (129029999): (RefSeq) vascular cell adhesion protein 1 [K06527]
IKBKB (129043119): (RefSeq) inhibitor of nuclear factor kappa-B kinase subunit beta isoform X2 [K07209; EC 2.7.11.10]
IKBKG (129023798): inhibitor of nuclear factor kappa-B kinase subunit gamma [K07210]
ZAP70 (129030523): tyrosine-protein kinase ZAP-70 [K07360; EC 2.7.10.2]
LAT (129015816): linker for activation of T cells family member 1 [K07362]
CARD11 (129040271): caspase recruitment domain-containing protein 11 [K07367]
BCL10 (129031538): B-cell CLL/lymphoma 10 [K07368]
MALT1 (129018734): (RefSeq) mucosa-associated lymphoid tissue lymphoma translocation protein 1 isoform X3 [K07369; EC 3.4.22.-]
BTK (129024908): (RefSeq) tyrosine-protein kinase BTK [K07370; EC 2.7.10.2]
BLNK (129006424): B-cell linker protein [K07371]
CYLD (129015292): (RefSeq) ubiquitin carboxyl-terminal hydrolase CYLD [K08601; EC 3.4.19.12]
TRAF5 (129033607): TNF receptor-associated factor 5 [K09849]
129035087: interleukin-8-like [K10030]
CXCL8 (129035726): (RefSeq) interleukin-8 [K10030]
CXCL12 (129006249): (RefSeq) stromal cell-derived factor 1 isoform X1 [K10031]
PIDD1 (129007765): leucine-rich repeats and death domain-containing protein [K10130]
TLR4 (129044357): toll-like receptor 4 [K10160]
UBE2I (129015449): SUMO-conjugating enzyme UBC9 [K10577]
TRIM25 (129018409): (RefSeq) E3 ubiquitin/ISG15 ligase TRIM25 [K10652; EC 2.3.2.27]
129040062: T-cell receptor beta chain V region [K10785]
129041607: T-cell receptor beta chain V region [K10785]
129041621: T-cell receptor beta chain V region [K10785]
129041626: T-cell receptor beta chain V region [K10785]
TNFAIP3 (129038625): (RefSeq) tumor necrosis factor alpha-induced protein 3 [K11859; EC 3.4.19.12]
PTGS2 (129013985): (RefSeq) prostaglandin G/H synthase 2 [K11987; EC 1.14.99.1]
RIGI (129044712): (RefSeq) antiviral innate immune response receptor RIG-I isoform X1 [K12646; EC 5.6.2.6]
TAB3 (129024629): TAK1-binding protein 3 [K12793]
129016536: C-C motif chemokine 4 isoform X1 [K12964]
129016547: C-C motif chemokine 4 [K12964]
BIRC3 (129007347): (RefSeq) baculoviral IAP repeat-containing protein 3 isoform X1 [K16060]
BIRC2 (129007619): (RefSeq) baculoviral IAP repeat-containing protein 2 [K16060]
CCL21 (129044657): (RefSeq) C-C motif chemokine 21 isoform X1 [K16062]
PIAS4 (129019813): (RefSeq) E3 SUMO-protein ligase PIAS4 [K16065; EC 2.3.2.27]
ERC1 (129009535): ELKS/RAB6-interacting/CAST family member 1 [K16072]
CCL13 (129017715): (RefSeq) C-C motif chemokine 13 [K16595]
PRKCQ (129045120): (RefSeq) protein kinase C theta type isoform X1 [K18052; EC 2.7.11.13]
PRKCB (129015694): (RefSeq) protein kinase C beta type isoform X1 [K19662; EC 2.7.11.13]
CARD10 (129023258): caspase recruitment domain-containing protein 10 [K20912]
CARD14 (129017355): caspase recruitment domain-containing protein 14 [K20913]
EDARADD (129014694): ectodysplasin-A receptor-associated adapter protein [K23324]
PARP1 (129034988): (RefSeq) poly [ADP-ribose] polymerase 1 [K24070; EC 2.4.2.30]
PPP1R13L (129019985): RelA-associated inhibitor [K27356]
